Organism: Zea mays Ki11
Source: MaizeGDB_E2P2_Ki11 E2P2 pathway table (computationally predicted pathway/genome database)
The source copy stores no step order; order and directions below are inferred from shared metabolites.

Steps:
1. UDP-α-D-glucose + scopoletin => H+ + scopolin + UDP (EC 2.4.1.128)
   enzyme: scopoletin glucosyltransferase, encoded by Zm00030ab056980, Zm00030ab159000, Zm00030ab355410, Zm00030ab403020
2. S-adenosyl-L-methionine + trans-caffeate => H+ + ferulate + S-adenosyl-L-homocysteine (EC 2.1.1.68)
   enzyme: caffeate O-methyltransferase, encoded by Zm00030ab172770

Genes (5): Zm00030ab056980, Zm00030ab159000, Zm00030ab355410, Zm00030ab403020, Zm00030ab172770

Pathway name: superpathway of scopolin and esculin biosynthesis

Identifier: PWY-7186
Synonyms: post-harvest physiological deterioration hydroxycoumarin and hydrocycoumarin glucoside biosynthesis; PPD hydroxycoumarin and hydrocycoumarin glucoside biosynthesis
Pathway class: Coumarins Biosynthesis

Summary (from the reference record of this pathway):
General Background In cassava, rapid post-harvest physiological deterioration (PPD) causes significant losses for farmers each year. Cassava is an important staple food crop in developing countries and serves as the second highest source of calories in sub-Saharan Africa. Unfortunately, around a quarter of the annual cassava crop can be lost due to PPD in Africa [PMID 21526968]. Therefore, efforts are underway to characterize the biochemical pathways that contribute to PPD. The formation of scopolin,scopoletin, esculin, and esculetin begins in cassava plants shortly after they are cut and there is strong evidence that scopoletin contributes to the deterioration of cassava tubers. Scopoletin (7-hydroxy-6-methoxy coumarin) is a hydroxycoumarin. It is found in a number of plant species including Arabidopsis, cassava, sweet potato, sunflower, cotton and tobacco [PMID 19004461, 18547395]. Scopoletin is thought to be involved in plant defense responses. In tobacco, accumulation of scopoletin was shown to strongly correlate with tobacco mosaic virus-induced localized acquired resistance [PMID 12060240]. Scopoletin appears to have many pharmacological effects as well, such as antidepressant [PMID 20599906], anti-arthritic [PMID 21078410],and anti-gastro-esophageal inflammatory [PMID 21163341]. It may also help to ameliorate insulin resistance [PMID 20886413] treat of hypertriglyceridemia [PMID 17786283]. In addition, it was also shown to have antitermite activity [PMID 20563628]. About This Pathway Despite the importance of this pathway for plant and human health, many details on the reactions and enzymes involved in scopolin and scopoletin biosynythesis remain unclear, and may differ between different species. The first reaction, presumably catalyzed by a phenylalanine ammonia lyase in cassava, is likely found in all species. However, the downstream reactions including hydroxylations, isomerizations, etc., are generally less-well characterized and likely less conserved. For instance, genetic and biochemical evidence in Arabidopsis support the conclusion that in this species scopoletin is derived from feruloyl-CoA, not ferulate [PMID 18547395], as shown in the scopoletin biosynthesis parthway. However, experiments carried out using isotopically labeled substrates did not reveal a CoA dependence for scopolin biosynthesis in cassava as depicted in this pathway [PMID 19004461]. At least three different biosynthetic routes for scopolin have been suggested [PMID 19004461] however, isotopic feeding experiments reveal that the dominant pathway for scopolin biosynthesis proceeds through ferulate. In contrast, esculetin and esculin are primarily made via 2'4'-dihydroxycinnamate. Only a small amount of esculetin is methylated to form scopoletin in Manihot esculenta [PMID 19004461].
